Organism: Saccharum spontaneum
Source: MapMan bin assignment (PLAZA 5.0)

Genes assigned to this bin (4):
Sspon.05G0026110-1B, Sspon.05G0026110-2C, Sspon.05G0026110-3D, Sspon.08G0000040-2C

MapMan bin: Multi-process regulation > phosphatidylinositol and inositol phosphate system > biosynthesis > phosphatidylinositol synthase (PIS)
Identifier: 27.5.1.1
Parent bin: Multi-process regulation > phosphatidylinositol and inositol phosphate system > biosynthesis
